# Alcoholism - Antechinus flavipes (yellow-footed antechinus)
KEGG pathway afz05034
Organism: Antechinus flavipes (yellow-footed antechinus) (Eukaryotes > Animals > Mammals > other Metatheria)
The steps and any description are KEGG's general ones. This genome's genes are matched to them by orthology.
Class: Human Diseases > Substance dependence

Alcoholism, also called dependence on alcohol (ethanol), is a chronic relapsing disorder that is progressive and has serious detrimental health outcomes. As one of the primary mediators of the rewarding effects of alcohol, dopaminergic ventral tegmental area (VTA) projections to the nucleus accumbens (NAc) have been identified. Acute exposure to alcohol stimulates dopamine release into the NAc, which activates D1 receptors, stimulating PKA signaling and subsequent CREB-mediated gene expression, whereas chronic alcohol exposure leads to an adaptive downregulation of this pathway, in particular of CREB function. The decreased CREB function in the NAc may promote the intake of drugs of abuse to achieve an increase in reward and thus may be involved in the regulation of positive affective states of addiction. PKA signaling also affects NMDA receptor activity and may play an important role in neuroadaptation in response to chronic alcohol exposure.

## Interactions and regulation (reference wiring, genes placed by orthology)
- Ethanol inhibits GRIN1 group (GRIN1, GRIN2A, GRIN2C, GRIN2D, GRIN3A, GRIN3B, 127538667 [GRIN2B]).
- HDAC1 group (HDAC1, HDAC2, HDAC3, HDAC6, HDAC7, HDAC8, HDAC9, HDAC10, HDAC11, 127555063 [HDAC1_2]) binds the complex of 127552088 [H2A] group (127552088 [H2A], 127553754 [H2A], 127559139 [H2A], 127559140 [H2A], 127561007 [H2A]) + 127558978 [H2B]/127560814 [H2B]/127560816 [H2B].
- HAT1 binds the complex of 127559145 [H4] + 127560821 [H3]/127561416 [H3].
- Dopamine activates DRD2 and DRD1.
- DRD2 activates GNAI1 group (GNAI1, GNAI2, GNAI3, GNAO1, GNB1, GNB2, GNB3, GNB4, GNB5, GNG3, GNG4, GNG5, GNG7, GNG8, GNG10, GNG14, GNG12, GNG13, GNGT1, GNGT2, 127549287 [GNG11]).
- GNAI1 group activates ADCY5.
- ADCY5 activates 3',5'-Cyclic AMP.
- 3',5'-Cyclic AMP activates PRKACA group (PRKACA, PRKACB, 127543087 [PKA], 127548938 [PKA]).
- PRKACA group activates CREB1 group (CREB1, ATF2, ATF4, CREB3L2, CREB3L1, CREB3, CREB3L3, CREB3L4, CREB5, ATF6B) by phosphorylation.
- CREB1 group induces expression of CRH, NPY and BDNF.
- BDNF activates NTRK2.
- DRD1 activates GNAS.
- GNAS activates ADCY5.
- Ethanol inhibits SLC29A3.
- Adenosine activates ADORA2A/ADORA2B.
- ADORA2A/ADORA2B activates GNAS.
- SOS1/SOS2 activates HRAS group (HRAS, KRAS, NRAS, 127537819 [KRAS], 127537860 [KRAS], 127538037 [KRAS], 127538119 [KRAS], 127538128 [KRAS], 127538787 [KRAS], 127538953 [KRAS], 127539191 [KRAS], 127539349 [KRAS], 127539435 [KRAS], 127539441 [KRAS], 127541495 [KRAS], 127564364 [KRAS], 127564665 [KRAS], 127564858 [KRAS], 127564890 [KRAS], 127564892 [KRAS], 127538788 [NRAS], 127538790 [NRAS], 127538791 [NRAS], 127538792 [NRAS], 127538794 [NRAS], 127541494 [NRAS]).
- HRAS group activates ARAF/BRAF/RAF1.
- ARAF/BRAF/RAF1 activates MAP2K1 by phosphorylation.
- MAP2K1 activates MAPK1/MAPK3 by phosphorylation.
- MAPK1/MAPK3 indirectly induces expression of PDYN.
- CALM2 group (CALM2, CALM1, CALML4, CALML6, CALM3, 127564795 [CALM]) activates CAMKK1/CAMKK2 and HRAS group.
- MAPK1/MAPK3 indirectly activates CREB1 group.
- CREB1 group induces expression of FOSB.
- CAMKK1/CAMKK2 activates CAMK4.
- CAMK4 activates CREB1 group by phosphorylation.
- PKIA inhibits PRKACA group.
- PRKACA group activates PPP1R1B and GRIN1 group by phosphorylation.
- PPP1R1B inhibits PPP1CA/PPP1CC/PPP1CB.
- PPP1CA/PPP1CC/PPP1CB inhibits GRIN1 group by dephosphorylation.

## Genes
- 127553902: amine oxidase [flavin-containing] B [K00274; EC 1.4.3.4]
- 127553905: amine oxidase [flavin-containing] A-like isoform X1 [K00274; EC 1.4.3.4]
- TH (127540567): tyrosine 3-monooxygenase [K00501; EC 1.14.16.2]
- CAMKK1 (127558288): calcium/calmodulin-dependent protein kinase kinase 1 [K00908; EC 2.7.11.17]
- DDC (127553471): aromatic-L-amino-acid decarboxylase [K01593; EC 4.1.1.28, 4.1.1.105]
- CALM2 (127548058): calmodulin-2 [K02183]
- CALM1 (127549410): calmodulin-1 [K02183]
- CALML4 (127551228): calmodulin-like protein 4 isoform X1 [K02183]
- CALML6 (127555994): calmodulin-like protein 6 [K02183]
- CALM3 (127556283): calmodulin-3 [K02183]
- 127564795: calmodulin-A-like [K02183]
- HRAS (127540068): GTPase HRas [K02833]
- SOS1 (127547998): son of sevenless [K03099]
- SOS2 (127549759): son of sevenless [K03099]
- DRD1 (127550223): dopamine receptor D1 [K04144]
- DRD2 (127555002): dopamine receptor D2 [K04145]
- ADORA2A (127545896): adenosine receptor A2a [K04266]
- ADORA2B (127558774): adenosine receptor A2b [K04267]
- 127543087: cAMP-dependent protein kinase catalytic subunit alpha [K04345; EC 2.7.11.11]
- PRKACA (127544835): cAMP-dependent protein kinase catalytic subunit alpha [K04345; EC 2.7.11.11]
- 127548938: cAMP-dependent protein kinase catalytic subunit alpha-like [K04345; EC 2.7.11.11]
- PRKACB (127563015): cAMP-dependent protein kinase catalytic subunit beta isoform X1 [K04345; EC 2.7.11.11]
- GNG14 (127544789): guanine nucleotide-binding protein G(I)/G(S)/G(O) subunit gamma-12 [K04347]
- GNG12 (127563175): guanine nucleotide-binding protein G(I)/G(S)/G(O) subunit gamma-12 [K04347]
- BDNF (127539945): brain-derived neurotrophic factor [K04355]
- NTRK2 (127541058): BDNF/NT-3 growth factors receptor isoform X1 [K04360; EC 2.7.10.1]
- GRB2 (127560474): growth factor receptor-bound protein 2 [K04364]
- BRAF (127539354): serine/threonine-protein kinase B-raf isoform X1 [K04365; EC 2.7.11.1]
- RAF1 (127552087): RAF proto-oncogene serine/threonine-protein kinase isoform X1 [K04366; EC 2.7.11.1]
- MAP2K1 (127551242): dual specificity mitogen-activated protein kinase kinase 1 [K04368; EC 2.7.12.2]
- MAPK1 (127545795): mitogen-activated protein kinase 1 isoform X1 [K04371; EC 2.7.11.24]
- MAPK3 (127556083): mitogen-activated protein kinase 3 [K04371; EC 2.7.11.24]
- ATF4 (127538329): LOW QUALITY PROTEIN: cyclic AMP-dependent transcription factor ATF-4 [K04374]
- ATF2 (127554549): cyclic AMP-dependent transcription factor ATF-2 [K04450]
- GNAO1 (127550729): guanine nucleotide-binding protein G(o) subunit alpha [K04534]
- GNB1 (127555995): guanine nucleotide-binding protein G(I)/G(S)/G(T) subunit beta-1 [K04536]
- GNB2 (127560972): guanine nucleotide-binding protein G(I)/G(S)/G(T) subunit beta-2 [K04537]
- GNB4 (127552896): guanine nucleotide-binding protein subunit beta-4 [K04538]
- GNB5 (127551163): guanine nucleotide-binding protein subunit beta-5 [K04539]
- GNG3 (127539955): guanine nucleotide-binding protein G(I)/G(S)/G(O) subunit gamma-3 [K04540]
- GNG4 (127559635): guanine nucleotide-binding protein G(I)/G(S)/G(O) subunit gamma-4 [K04541]
- GNG5 (127563022): guanine nucleotide-binding protein G(I)/G(S)/G(O) subunit gamma-5 [K04542]
- GNG7 (127545135): guanine nucleotide-binding protein G(I)/G(S)/G(O) subunit gamma-7 [K04543]
- GNG8 (127556271): guanine nucleotide-binding protein G(I)/G(S)/G(O) subunit gamma-8 [K04544]
- GNG10 (127537835): guanine nucleotide-binding protein G(I)/G(S)/G(O) subunit gamma-10 [K04545]
- 127549287: guanine nucleotide-binding protein G(I)/G(S)/G(O) subunit gamma-11 [K04546]
- GNG13 (127543277): guanine nucleotide-binding protein G(I)/G(S)/G(O) subunit gamma-13 [K04547]
- GNGT1 (127546557): guanine nucleotide-binding protein G(T) subunit gamma-T1 [K04548]
- GNGT2 (127560296): guanine nucleotide-binding protein G(I)/G(S)/G(O) subunit gamma-T2 [K04549]
- GNAI1 (127538251): guanine nucleotide-binding protein G(i) subunit alpha [K04630]
- GNAI2 (127554531): guanine nucleotide-binding protein G(i) subunit alpha [K04630]
- GNAI3 (127559382): guanine nucleotide-binding protein G(i) subunit alpha [K04630]
- GNAS (127548965): guanine nucleotide-binding protein G(s) subunit alpha [K04632]
- SLC6A3 (127543592): solute carrier family 6 (neurotransmitter transporter, dopamine) member 3 [K05036]
- GRIN1 (127549073): glutamate receptor ionotropic, NMDA 1 [K05208]
- GRIN2A (127539347): glutamate receptor ionotropic, NMDA 2A [K05209]
- 127538667: glutamate receptor ionotropic, NMDA 2B [K05210]
- GRIN2C (127560499): glutamate receptor ionotropic, NMDA 2C [K05211]
- GRIN2D (127556524): glutamate receptor ionotropic, NMDA 2D [K05212]
- GRIN3A (127554736): glutamate receptor ionotropic, NMDA 3A [K05213]
- GRIN3B (127545093): glutamate receptor ionotropic, NMDA 3B [K05214]
- NPY (127564766): neuropeptide Y [K05232]
- CRH (127543815): corticotropin-releasing hormone [K05256]
- CAMK4 (127560098): calcium/calmodulin-dependent protein kinase type IV [K05869; EC 2.7.11.17]
- CREB1 (127553178): cyclic AMP-responsive element-binding protein 1 isoform X1 [K05870]
- 127555063: histone deacetylase 2-like [K06067; EC 3.5.1.98]
- HDAC1 (127555505): histone deacetylase 1 [K06067; EC 3.5.1.98]
- HDAC2 (127562109): histone deacetylase 2 [K06067; EC 3.5.1.98]
- PPP1CA (127541293): serine/threonine-protein phosphatase PP1 catalytic subunit [K06269; EC 3.1.3.16]
- PPP1CC (127545469): serine/threonine-protein phosphatase PP1 catalytic subunit [K06269; EC 3.1.3.16]
- PPP1CB (127548703): serine/threonine-protein phosphatase PP1 catalytic subunit [K06269; EC 3.1.3.16]
- SHC1 (127559844): SHC-transforming protein 1 [K06279]
- CAMKK2 (127545450): calcium/calmodulin-dependent protein kinase kinase 2 isoform X1 [K07359; EC 2.7.11.17]
- GNB3 (127539236): guanine nucleotide-binding protein G(I)/G(S)/G(T) subunit beta-3 [K07825]
- 127537819: GTPase NRas-like [K07827]
- 127537860: GTPase NRas-like [K07827]
- 127538037: ras-like protein [K07827]
- 127538119: ras-like protein [K07827]
- 127538128: LOW QUALITY PROTEIN: ras-like protein [K07827]
- 127538787: ras-like protein [K07827]
- 127538953: ras-like protein [K07827]
- 127539191: ras-like protein [K07827]
- 127539349: GTPase NRas-like [K07827]
- 127539435: ras-like protein [K07827]
- 127539441: ras protein let-60-like [K07827]
- 127541495: ras-like protein [K07827]
- 127564364: ras-like protein [K07827]
- 127564665: ras-like protein [K07827]
- KRAS (127564806): GTPase KRas isoform X1 [K07827]
- 127564858: GTPase KRas-like [K07827]
- 127564890: ras-like protein [K07827]
- 127564892: GTPase NRas-like [K07827]
- 127538788: GTPase NRas-like [K07828]
- 127538790: GTPase NRas-like [K07828]
- 127538791: GTPase NRas-like [K07828]
- 127538792: GTPase NRas-like [K07828]
- 127538794: GTPase NRas-like [K07828]
- 127541494: ras-like protein [K07828]
- NRAS (127559280): GTPase NRas [K07828]
- ADCY5 (127554148): adenylate cyclase 5 [K08045; EC 4.6.1.1]
- ARAF (127543183): serine/threonine-protein kinase A-Raf isoform X1 [K08845; EC 2.7.11.1]
- FOSB (127556314): protein FosB isoform X1 [K09029]
- CREB5 (127539046): cyclic AMP-responsive element-binding protein 5 isoform X1 [K09047]
- CREB3L2 (127538146): cyclic AMP-responsive element-binding protein 3-like protein 2 [K09048]
- CREB3L1 (127539809): cyclic AMP-responsive element-binding protein 3-like protein 1 [K09048]
- CREB3 (127540403): cyclic AMP-responsive element-binding protein 3 [K09048]
- CREB3L3 (127544947): cyclic AMP-responsive element-binding protein 3-like protein 3 isoform X1 [K09048]
- CREB3L4 (127559872): cyclic AMP-responsive element-binding protein 3-like protein 4 [K09048]
- ATF6B (127561098): cyclic AMP-dependent transcription factor ATF-6 beta isoform X1 [K09049]
- 127552088: core histone macro-H2A.2 [K11251]
- 127553754: histone H2A-beta, sperm-like [K11251]
- 127559139: histone H2A type 2-B [K11251]
- 127559140: histone H2A type 1-F-like [K11251]
- 127561007: histone H2A type 1-F [K11251]
- 127558978: histone H2B subacrosomal variant-like [K11252]
- 127560814: histone H2B type 2-E [K11252]
- 127560816: histone H2B type 2-E-like [K11252]
- 127560821: histone H3-like [K11253]
- 127561416: uncharacterized protein LOC127561416 [K11253]
- 127559145: histone H4 [K11254]
- HAT1 (127557778): histone acetyltransferase 1 [K11303; EC 2.3.1.48]
- HDAC3 (127550037): histone deacetylase 3 [K11404; EC 3.5.1.98]
- HDAC8 (127553288): histone deacetylase 8 [K11405; EC 3.5.1.98]
- HDAC6 (127542451): histone deacetylase 6 [K11407; EC 3.5.1.98]
- HDAC7 (127537824): histone deacetylase 7 [K11408; EC 3.5.1.98]
- HDAC9 (127564337): histone deacetylase 9 [K11409; EC 3.5.1.98]
- HDAC11 (127553223): histone deacetylase 11 [K11418; EC 3.5.1.98]
- SLC29A3 (127551953): equilibrative nucleoside transporter 3 [K15014]
- PPP1R1B (127560217): protein phosphatase 1 regulatory subunit 1B [K15494]
- PDYN (127550788): proenkephalin B (prodynorphin) [K15840]
- PKIA (127543744): cAMP-dependent protein kinase inhibitor alpha [K15985]
- SHC2 (127545256): SHC-transforming protein 2 [K17447]
- SHC3 (127562429): SHC-transforming protein 3 [K17448]
- SHC4 (127551137): SHC-transforming protein 4 [K17449]
- HDAC10 (127538837): histone deacetylase 10 [K18671; EC 3.5.1.98]
